L-threonine degradation via oxydo-reductase pathway in Klebsiella aerogenes KCTC 2190

Class: Amino-acid degradation. Proteins placed by automatic annotation (unreviewed entries).

Sub-pathway: glycine from L-threonine
Step 1 of 2: L-threonine 3-dehydrogenase (EC 1.1.1.103). Genes: tdh (EAE_06295, A0A0H3FLB9)
  L-threonine + NAD(+) = (2S)-2-amino-3-oxobutanoate + NADH + H(+) [RHEA:13161]
Step 2 of 2: glycine C-acetyltransferase (EC 2.3.1.29). Genes: kbl (EAE_06300, A0A0H3FTU5)
  glycine + acetyl-CoA = (2S)-2-amino-3-oxobutanoate + CoA [RHEA:20736]
